Protein homeostasis > proteolysis > aspartic-type peptidase activities
Oryza sativa Kitaake, MapMan bin assignment (PLAZA 5.0)

Identifier: 19.4.3
Parent bin: Protein homeostasis > proteolysis
Child terms with annotated genes: Protein homeostasis > proteolysis > aspartic-type peptidase activities > A1-class protease (Pepsin) (118)

Protein homeostasis > proteolysis > aspartic-type peptidase activities > A1-class protease (Pepsin) (118):
OsKitaake01g027400, OsKitaake01g055700, OsKitaake01g132200, OsKitaake01g231300, OsKitaake01g238000, OsKitaake01g252400, OsKitaake01g270000, OsKitaake01g279200, OsKitaake01g290600, OsKitaake01g305400, OsKitaake01g345900, OsKitaake01g397100, OsKitaake01g413200, OsKitaake01g413300, OsKitaake01g463500, OsKitaake01g463600, OsKitaake01g463700, OsKitaake01g463800, OsKitaake01g464000, OsKitaake01g464100, OsKitaake01g464600, OsKitaake01g464700, OsKitaake01g464800, OsKitaake01g476100, OsKitaake02g141600,
OsKitaake02g167200, OsKitaake02g312800, OsKitaake02g312900, OsKitaake02g313100, OsKitaake02g320700, OsKitaake02g335500, OsKitaake03g067500, OsKitaake03g126200, OsKitaake03g157000, OsKitaake03g157100, OsKitaake03g157300, OsKitaake03g157400, OsKitaake03g157500, OsKitaake04g048300, OsKitaake04g073400, OsKitaake04g079700, OsKitaake04g079833, OsKitaake04g080300, OsKitaake04g080800, OsKitaake04g147000, OsKitaake04g147100, OsKitaake04g208400, OsKitaake04g246200, OsKitaake04g309100, OsKitaake04g316100,
OsKitaake05g027600, OsKitaake05g141200, OsKitaake05g145500, OsKitaake05g155200, OsKitaake05g155300, OsKitaake05g155400, OsKitaake05g155500, OsKitaake05g223000, OsKitaake05g258200, OsKitaake05g266100, OsKitaake05g283300, OsKitaake05g284100, OsKitaake05g287900, OsKitaake06g011400, OsKitaake06g011600, OsKitaake06g012400, OsKitaake06g012500, OsKitaake06g013601, OsKitaake06g013900, OsKitaake06g075000, OsKitaake06g077900, OsKitaake06g109700, OsKitaake06g127800, OsKitaake06g128100, OsKitaake06g128200,
OsKitaake06g128300, OsKitaake06g128500, OsKitaake06g212000, OsKitaake06g284400, OsKitaake07g171200, OsKitaake07g171300, OsKitaake07g171500, OsKitaake07g171700, OsKitaake07g171800, OsKitaake07g213800, OsKitaake07g258600, OsKitaake08g068500, OsKitaake08g068700, OsKitaake08g068801, OsKitaake08g094600, OsKitaake08g182100, OsKitaake08g182200, OsKitaake09g104000, OsKitaake09g106600, OsKitaake09g122700, OsKitaake09g122900, OsKitaake09g141766, OsKitaake09g182800, OsKitaake09g194300, OsKitaake10g081000,
OsKitaake10g174500, OsKitaake10g174700, OsKitaake10g174800, OsKitaake10g174900, OsKitaake10g175100, OsKitaake10g175200, OsKitaake10g175300, OsKitaake10g175400, OsKitaake10g175500, OsKitaake11g057100, OsKitaake11g057501, OsKitaake11g057700, OsKitaake11g073900, OsKitaake12g040700, OsKitaake12g054700, OsKitaake12g110800, OsKitaake12g119000, OsKitaake12g191300
